Organism: Nitrosomonas mobilis. Proteins placed by automatic annotation (unreviewed entries).

Sub-pathway: L-valine from pyruvate
Step 1 of 4: acetolactate synthase (EC 2.2.1.6). Genes: ilvH (NSMM_520048, A0A1G5SGY1), ilvI (NSMM_520049, A0A1G5SJ42)
  2 pyruvate + H(+) = (2S)-2-acetolactate + CO2 [RHEA:25249]
Step 2 of 4: ketol-acid reductoisomerase (NADP(+)) (EC 1.1.1.86); ketol-acid reductoisomerase [NAD(P)(+)] (EC 1.1.1.383). Genes: ilvC (NSMM_520047, A0A1G5SHA0)
  (2R)-2,3-dihydroxy-3-methylbutanoate + NADP(+) = (2S)-2-acetolactate + NADPH + H(+) [RHEA:22068]
  (2R,3R)-2,3-dihydroxy-3-methylpentanoate + NADP(+) = (S)-2-ethyl-2-hydroxy-3-oxobutanoate + NADPH + H(+) [RHEA:13493]
Step 3 of 4: dihydroxy-acid dehydratase (EC 4.2.1.9). Genes: ilvD (NSMM_400166, A0A1G5SF00)
  (2R)-2,3-dihydroxy-3-methylbutanoate = 3-methyl-2-oxobutanoate + H2O [RHEA:24809]
  (2R,3R)-2,3-dihydroxy-3-methylpentanoate = (S)-3-methyl-2-oxopentanoate + H2O [RHEA:27694]
Step 4 of 4: branched-chain-amino-acid transaminase (EC 2.6.1.42). Genes: ilvE (NSMM_400230, A0A1G5SF60)
  L-leucine + 2-oxoglutarate = 4-methyl-2-oxopentanoate + L-glutamate [RHEA:18321]
  L-valine + 2-oxoglutarate = 3-methyl-2-oxobutanoate + L-glutamate [RHEA:24813]
  L-isoleucine + 2-oxoglutarate = (S)-3-methyl-2-oxopentanoate + L-glutamate [RHEA:24801]

Pathway: L-valine biosynthesis (amino-acid biosynthesis) in Nitrosomonas mobilis.
